(S)-allantoin degradation in Streptomyces lavendulae subsp. lavendulae

Class: Nitrogen metabolism. Proteins placed by automatic annotation (unreviewed entries).

Sub-pathway: (S)-ureidoglycolate from allantoate (aminidohydrolase route)
Step 1 of 1: allantoicase (EC 3.5.3.4). Genes: alc (SLAV_08650, A0A2K8PBW4)
  allantoate + H2O = (S)-ureidoglycolate + urea [RHEA:11016]
